Organism: Paramicrosporidium saccamoebae. Proteins placed by automatic annotation (unreviewed entries).

Other members. Genes: PSACC_03438 (A0A2H9TG34), PSACC_03494 (A0A2H9TGK2), PSACC_02966 (A0A2H9THJ0), PSACC_02692 (A0A2H9TIA9), PSACC_02308 (A0A2H9TJG0), PSACC_02108 (A0A2H9TK24), PSACC_01345 (A0A2H9TM94), PSACC_01133 (A0A2H9TMR1)

Pathway: protein ubiquitination (protein modification) in Paramicrosporidium saccamoebae.
